Organism: Coffea canephora
Source: MapMan bin assignment (PLAZA 5.0)

Structure (45):
Cc00_g10450, Cc00_g19690, Cc00_g24770, Cc01_g10130, Cc01_g10230, Cc01_g12010, Cc01_g12050, Cc01_g12380, Cc01_g12440, Cc01_g12470, Cc01_g12520, Cc01_g18700, Cc01_g18930, Cc01_g20020, Cc01_g20030, Cc01_g21220, Cc02_g08090, Cc02_g08670, Cc02_g10570, Cc02_g27410, Cc02_g27420, Cc02_g29730, Cc02_g32770, Cc03_g04840, Cc03_g07860,
Cc04_g03840, Cc04_g09600, Cc05_g13130, Cc05_g14890, Cc05_g15700, Cc06_g01450, Cc06_g02860, Cc06_g02980, Cc06_g02990, Cc06_g09060, Cc07_g10530, Cc07_g10540, Cc07_g11830, Cc07_g14640, Cc08_g15820, Cc09_g08820, Cc10_g01010, Cc10_g01990, Cc10_g14710, Cc11_g04510

Histone chaperone activities (26):
Cc07_g18120, Cc09_g09790, Cc02_g22240, Cc06_g17340, Cc11_g09190, Cc07_g03050, Cc02_g35610, Cc07_g03300, Cc04_g01970, Cc07_g05390, Cc00_g35900, Cc01_g09440, Cc03_g06690, Cc04_g01840, Cc07_g08420, Cc04_g16820, Cc07_g03060, Cc10_g12800, Cc06_g17330, Cc08_g10020, Cc00_g25980, Cc06_g11540, Cc02_g35560, Cc00_g32180, Cc09_g04110,
Cc06_g11420

Post-translational histone modification (153):
Cc00_g05140, Cc00_g07370, Cc00_g07600, Cc00_g09230, Cc00_g11530, Cc00_g16050, Cc00_g19350, Cc00_g24540, Cc00_g26590, Cc01_g01010, Cc01_g02760, Cc01_g04260, Cc01_g04890, Cc01_g08510, Cc01_g09600, Cc01_g09850, Cc01_g11170, Cc01_g15330, Cc01_g16950, Cc01_g17870, Cc01_g18230, Cc01_g18760, Cc01_g21480, Cc01_g21650, Cc01_g21680,
Cc02_g00230, Cc02_g00410, Cc02_g00840, Cc02_g01230, Cc02_g01520, Cc02_g01530, Cc02_g01660, Cc02_g04790, Cc02_g06440, Cc02_g08870, Cc02_g10900, Cc02_g11210, Cc02_g11460, Cc02_g12300, Cc02_g12530, Cc02_g13640, Cc02_g16780, Cc02_g17160, Cc02_g19920, Cc02_g22240, Cc02_g23790, Cc02_g26500, Cc02_g27110, Cc02_g35280, Cc02_g35760,
Cc02_g36490, Cc02_g36820, Cc02_g36970, Cc02_g39300, Cc02_g39310, Cc03_g01920, Cc03_g05510, Cc03_g06220, Cc03_g07010, Cc03_g07050, Cc03_g09640, Cc03_g10690, Cc03_g11070, Cc03_g11460, Cc03_g11500, Cc03_g11990, Cc03_g12010, Cc03_g12080, Cc03_g13120, Cc04_g01490, Cc04_g02260, Cc04_g02650, Cc04_g07470, Cc04_g08130, Cc04_g08910,
Cc04_g10620, Cc04_g11770, Cc04_g12530, Cc04_g13230, Cc05_g03190, Cc05_g05050, Cc05_g05330, Cc05_g07510, Cc05_g12680, Cc05_g13230, Cc06_g00410, Cc06_g01280, Cc06_g05200, Cc06_g06990, Cc06_g07960, Cc06_g09220, Cc06_g09390, Cc06_g11070, Cc06_g13170, Cc06_g14440, Cc06_g15350, Cc06_g16060, Cc06_g17270, Cc06_g22930, Cc06_g23320,
Cc07_g02780, Cc07_g05030, Cc07_g06160, Cc07_g06470, Cc07_g06500, Cc07_g07150, Cc07_g07250, Cc07_g07680, Cc07_g10670, Cc07_g10710, Cc07_g12520, Cc07_g12540, Cc07_g17980, Cc07_g18770, Cc07_g18850, Cc07_g19340, Cc07_g19740, Cc07_g19750, Cc07_g19760, Cc07_g20150, Cc08_g01390, Cc08_g03300, Cc08_g04270, Cc08_g06030, Cc08_g06310,
Cc08_g07650, Cc08_g09190, Cc08_g09840, Cc08_g10530, Cc08_g14660, Cc08_g14970, Cc09_g01200, Cc09_g01220, Cc09_g01320, Cc09_g02870, Cc10_g00060, Cc10_g02020, Cc10_g03340, Cc10_g05170, Cc10_g05270, Cc10_g06810, Cc10_g10530, Cc10_g10540, Cc10_g13240, Cc10_g13740, Cc10_g15950, Cc11_g00260, Cc11_g09340, Cc11_g10370, Cc11_g12100,
Cc11_g12110, Cc11_g12730, Cc11_g13980

Nucleosome remodeling (76):
Cc07_g08990, Cc05_g07380, Cc05_g04300, Cc00_g10730, Cc01_g17100, Cc07_g19590, Cc11_g01100, Cc02_g05220, Cc01_g09920, Cc02_g35080, Cc00_g26590, Cc06_g18110, Cc11_g01340, Cc02_g16780, Cc05_g15670, Cc05_g02510, Cc07_g00760, Cc01_g05990, Cc00_g24760, Cc09_g09790, Cc01_g09930, Cc03_g03400, Cc07_g20270, Cc10_g12300, Cc07_g19930,
Cc02_g09110, Cc06_g16020, Cc05_g14290, Cc06_g19970, Cc01_g21510, Cc03_g00030, Cc03_g04530, Cc02_g38210, Cc01_g18180, Cc03_g05130, Cc07_g01450, Cc06_g09190, Cc04_g13200, Cc00_g18580, Cc02_g09130, Cc02_g13850, Cc02_g18720, Cc00_g14900, Cc06_g15350, Cc11_g04400, Cc00_g05310, Cc02_g30030, Cc03_g02210, Cc11_g03380, Cc07_g04150,
Cc00_g02240, Cc08_g08610, Cc01_g16710, Cc09_g00960, Cc01_g05810, Cc02_g07620, Cc07_g10850, Cc05_g13930, Cc04_g00810, Cc01_g21680, Cc07_g07250, Cc02_g00050, Cc02_g29430, Cc05_g07750, Cc02_g24760, Cc11_g14600, Cc02_g12750, Cc10_g00250, Cc09_g02930, Cc09_g05810, Cc08_g12310, Cc02_g17680, Cc04_g17260, Cc01_g11170, Cc08_g00060,
Cc00_g05550

DNA methylation (65):
Cc00_g00460, Cc00_g00830, Cc00_g03580, Cc00_g03860, Cc00_g08850, Cc00_g14230, Cc00_g19470, Cc00_g20200, Cc00_g28220, Cc01_g01020, Cc01_g06780, Cc01_g07710, Cc01_g08740, Cc01_g12300, Cc01_g12950, Cc01_g15040, Cc02_g05980, Cc02_g07720, Cc02_g10250, Cc02_g10740, Cc02_g11170, Cc02_g16990, Cc02_g17200, Cc02_g23510, Cc02_g33630,
Cc03_g06510, Cc03_g06530, Cc03_g13660, Cc04_g02640, Cc04_g04330, Cc04_g05000, Cc04_g07660, Cc04_g09610, Cc04_g10830, Cc04_g12280, Cc05_g02730, Cc05_g11270, Cc05_g11560, Cc05_g11650, Cc05_g14090, Cc05_g14470, Cc06_g03220, Cc06_g05230, Cc06_g08300, Cc06_g22770, Cc07_g02090, Cc07_g09410, Cc07_g10230, Cc07_g10400, Cc07_g12180,
Cc07_g19880, Cc07_g20990, Cc08_g04280, Cc08_g06780, Cc08_g08490, Cc08_g09850, Cc09_g00180, Cc09_g04720, Cc09_g06770, Cc09_g06780, Cc10_g08560, Cc10_g14290, Cc10_g15760, Cc10_g15840, Cc11_g15320

Organelle machinery (6):
Cc02_g10490, Cc02_g18450, Cc02_g19550, Cc02_g26480, Cc08_g05790, Cc11_g15700

MapMan bin: Chromatin organisation
Identifier: 12
Child terms with annotated genes: Chromatin organisation > chromatin structure (45); Chromatin organisation > histone chaperone activities (26); Chromatin organisation > post-translational histone modification (153); Chromatin organisation > nucleosome remodeling (76); Chromatin organisation > DNA methylation (65); Chromatin organisation > organelle machinery (6)
